7-cyano-7-deazaguanine biosynthesis in Micromonospora taraxaci

Class: Purine metabolism. Proteins placed by automatic annotation (unreviewed entries).

Member: 6-carboxytetrahydropterin synthase (EC 4.1.2.50). Genes: FHU34_113125 (A0A561W1P1)
  7,8-dihydroneopterin 3'-triphosphate + H2O = 6-carboxy-5,6,7,8-tetrahydropterin + triphosphate + acetaldehyde + 2 H(+) [RHEA:27966]
